Organism: Trifolium pratense
Source: MapMan bin assignment (PLAZA 5.0)

Genes assigned to this bin (1):
- TPR.G29813

MapMan bin: Vesicle trafficking > ER export trafficking > vesicle tethering > TRAPP-I tethering complex > component TRAPPC5/TRS31
Identifier: 22.1.3.1.5
Parent bin: Vesicle trafficking > ER export trafficking > vesicle tethering > TRAPP-I tethering complex
